Pathway: Ether lipid metabolism - Neisseria wadsworthii
KEGG pathway nwd00565
Organism: Neisseria wadsworthii (Prokaryotes > Bacteria > Betaproteobacteria > Neisseria)
Projected from a reference pathway through KEGG orthologs, so not all of it need apply to this organism.
Class: Metabolism > Lipid metabolism

## Genes
- H3L96_08875: phospholipase
